UDP-alpha-D-xylose biosynthesis in Ursus maritimus

Class: Nucleotide-sugar biosynthesis. Proteins placed by automatic annotation (unreviewed entries).

Sub-pathway: UDP-alpha-D-xylose from UDP-alpha-D-glucuronate
Step 1 of 1: UDP-glucuronate decarboxylase (EC 4.1.1.35). Genes: UXS1 (A0A8M1F8C4)
  UDP-alpha-D-glucuronate + H(+) = UDP-alpha-D-xylose + CO2 [RHEA:23916]
